Protein neddylation in Chrysolophus pictus

Class: Protein modification. Proteins placed by automatic annotation (unreviewed entries).

Other members. Genes: ENSCPIG00010013656.1 (A0A8C3LY22), ENSCPIG00010014042.1 (A0A8C3LZ49)
